Amino acid catabolism

Organism: Glycine soja
Source: Plant Reactome R-GSO-5655124; GO: amino acid catabolic process (GO:0009063)

Inferred computationally, by protein orthology, from the curated rice pathway; names of forms and residue numbers follow that pathway's proteins.

Parent pathway: Amino acid metabolism
Sub-pathways:
- Asparagine degradation I
- Glutamate degradation
- Lysine degradation I
- Lysine degradation II
- Phenylalanine degradation III
- Threonine degradation
- tyrosine degradation I
- Proline degradation
- Valine degradation
- Cysteine degradation

Participating genes (sub-pathways included) (102): LOC114367182, LOC114367858, LOC114368724, LOC114369965, LOC114372306, LOC114373846, LOC114374634, LOC114374926, LOC114375970, LOC114376901, LOC114377430, LOC114377994, LOC114378150, LOC114378355, LOC114378369, LOC114378581, LOC114380340, LOC114380371, LOC114381318, LOC114381509, LOC114381717, LOC114381810, LOC114382612, LOC114383008, LOC114383177, LOC114383368, LOC114384147, LOC114384704, LOC114384867, LOC114384874, LOC114385374, LOC114386229, LOC114386757, LOC114386830, LOC114387645, LOC114388180, LOC114388228, LOC114388295, LOC114390426, LOC114392659, LOC114393335, LOC114393542, LOC114393744, LOC114393757, LOC114394117, LOC114394209, LOC114394220, LOC114394257, LOC114396326, LOC114396595, LOC114396694, LOC114399189, LOC114400288, LOC114400415, LOC114400557, LOC114401308, LOC114401438, LOC114402241, LOC114402291, LOC114402408, LOC114402704, LOC114403152, LOC114406109, LOC114406203, LOC114406406, LOC114407515, LOC114407737, LOC114408735, LOC114408798, LOC114410086, LOC114410101, LOC114410347, LOC114410364, LOC114411127, LOC114411778, LOC114412205, LOC114412254, LOC114413137, LOC114414743, LOC114414800, LOC114415024, LOC114415472, LOC114415489, LOC114415946, LOC114416810, LOC114416821, LOC114416822, LOC114417409, LOC114419097, LOC114419427, LOC114419449, LOC114419451, LOC114420026, LOC114421362, LOC114421692, LOC114421887, LOC114422062, LOC114422089, LOC114422658, LOC114423044, LOC114423891, LOC114424585